L-fucose degradation in Maribellus luteus

Class: Carbohydrate degradation. Proteins placed by automatic annotation (unreviewed entries).

Sub-pathway: L-lactaldehyde and glycerone phosphate from L-fucose
Step 1 of 3: L-fucose isomerase (EC 5.3.1.25). Genes: fucI (D1614_13115, A0A399SXW7)
  L-fucose = L-fuculose [RHEA:17233]
